Fatty acid beta-oxidation in Bacillus benzoevorans

Class: Lipid metabolism. Proteins placed by automatic annotation (unreviewed entries).

Member: 3-hydroxyacyl-CoA dehydrogenase (EC 1.1.1.35). Genes: HNR53_001653 (A0A7X0HQF6)
  a (3S)-3-hydroxyacyl-CoA + NAD(+) = a 3-oxoacyl-CoA + NADH + H(+) [RHEA:22432]
